Organism: Oryza meyeriana var. granulata

Inferred computationally, by protein orthology, from the curated rice pathway; names of forms and residue numbers follow that pathway's proteins.

Steps (the source gives no order):

Step 1. Conversion of L-Cys to L-Ala
Equation: a protein L-cysteine + L-Cys -> L-Ala + a protein-S-sulfanylcysteine
Takes place in: mitochondrial matrix
Catalysed by: Homologues of Cysteine desulfurase, cysteine desulfurase activity (EC 2.8.1.7)
Where:
  L-Cys = L-cysteine zwitterion
  L-Ala = L-alanine zwitterion
  Homologues of Cysteine desulfurase = any of GrLcomp100899_c0_seq2, GrLcomp89565_c0_seq2, GrLcomp100899_c0_seq1, GrLcomp89565_c0_seq1

Step 2. protein L-cysteine+ free L-cysteine->protein-S-sulfanylcysteine+L-alanine plastidic
Equation: a protein L-cysteine + L-Cys -> a protein-S-sulfanylcysteine + L-Ala
Takes place in: plastid stroma
Catalysed by: Homologues of Cysteine desulfurase (LOC_OS12G18900.1), cysteine desulfurase activity (EC 2.8.1.7)
Where:
  Homologues of Cysteine desulfurase (LOC_OS12G18900.1) = any of GrLcomp58079_c0_seq2, GrLcomp83569_c0_seq2, GrLcomp58079_c0_seq1, GrLcomp83569_c0_seq1

Members (8): GrLcomp100899_c0_seq1, GrLcomp100899_c0_seq2, GrLcomp58079_c0_seq1, GrLcomp58079_c0_seq2, GrLcomp83569_c0_seq1, GrLcomp83569_c0_seq2, GrLcomp89565_c0_seq1, GrLcomp89565_c0_seq2

These steps make up the pathway: Alanine biosynthesis III
Plant Reactome R-OGR-1119319; GO: alanine biosynthetic process (GO:0006523)

Parent pathway: Amino acid biosynthesis